Organism: Fragaria vesca
Source: MapMan bin assignment (PLAZA 5.0)

Genes assigned to this bin (2):
- FvH4_1g10190
- FvH4_5g25750

MapMan bin: Protein modification > phosphorylation > bifunctional protein kinase and mRNA endoribonuclease (IRE)
Identifier: 18.4.12
Parent bin: Protein modification > phosphorylation
